L-threonine biosynthesis in Sphingomonas zeae

Class: Amino-acid biosynthesis. Proteins placed by automatic annotation (unreviewed entries).

Sub-pathway: L-threonine from L-aspartate
Step 1 of 5: aspartate kinase (EC 2.7.2.4). Genes: HP438_06270 (A0A7Y6EET5)
  L-aspartate + ATP = 4-phospho-L-aspartate + ADP [RHEA:23776]
Step 2 of 5: aspartate-semialdehyde dehydrogenase (EC 1.2.1.11). Genes: asd (HP438_07180, A0A7Y6B3H6)
  L-aspartate 4-semialdehyde + phosphate + NADP(+) = 4-phospho-L-aspartate + NADPH + H(+) [RHEA:24284]
Step 4 of 5: homoserine kinase (EC 2.7.1.39). Genes: thrB (HP438_15485, A0A7Y6B6K6)
  L-homoserine + ATP = O-phospho-L-homoserine + ADP + H(+) [RHEA:13985]
Step 5 of 5: threonine synthase (EC 4.2.3.1). Genes: HP438_06155 (A0A7Y6B351)
  O-phospho-L-homoserine + H2O = L-threonine + phosphate [RHEA:10840]

Not placed at a step:
Other members. Genes: HP438_08840 (A0A7Y6EGQ0)
